Dual specificity mitogen-activated protein kinase kinase

Organism: Rattus norvegicus

Subunits
Dual specificity mitogen-activated protein kinase kinase 1 (Map2k1, UniProt Q5EBD5), EC 2.7.12.2. Dual specificity protein kinase which acts as an essential component of the MAP kinase signal transduction pathway. Binding of extracellular ligands such as growth factors, cytokines and hormones to their cell-surface receptors activates RAS and this initiates RAF1 activation. RAF1 then further activates the dual-specificity protein kinases MAP2K1/MEK1 and MAP2K2/MEK2. Both MAP2K1/MEK1 and MAP2K2/MEK2 function specifically in the MAPK/ERK cascade, and catalyze the concomitant phosphorylation of a threonine and a tyrosine residue in a Thr-Glu-Tyr sequence located in the extracellular signal-regulated kinases MAPK3/ERK1 and MAPK1/ERK2, leading to their activation and further transduction of the signal within the MAPK/ERK cascade. Depending on the cellular context, this pathway mediates diverse biological functions such as cell growth, adhesion, survival and differentiation, predominantly through the regulation of transcription, metabolism and cytoskeletal rearrangements. One target of the MAPK/ERK cascade is peroxisome proliferator-activated receptor gamma (PPARG), a nuclear receptor that promotes differentiation and apoptosis. MAP2K1/MEK1 has been shown to export PPARG from the nucleus. The MAPK/ERK cascade is also involved in the regulation of endosomal dynamics, including lysosome processing and endosome cycling through the perinuclear recycling compartment (PNRC), as well as in the fragmentation of the Golgi apparatus during mitosis.
Dual specificity mitogen-activated protein kinase kinase 2 (Map2k2, UniProt A0JN15), EC 2.7.12.2. Catalyzes the concomitant phosphorylation of a threonine and a tyrosine residue in a Thr-Glu-Tyr sequence located in MAP kinases. Activates the ERK1 and ERK2 MAP kinases (By similarity).

Reactions it takes part in
RAF proto-oncogene serine/threonine-protein kinase => Dual specificity mitogen-activated protein kinase kinase
Dual specificity mitogen-activated protein kinase kinase => Mitogen-activated protein kinase 1